A KEGG organism pathway
Organism: Parvularcula bermudensis (Prokaryotes > Bacteria > Alphaproteobacteria > Parvularcula)
Genes are placed on KEGG's reference pathway by orthology. The organism may not use every step.
Only part of this genome's gene assignments is listed here.

[Reactions]
* Propenoyl-CoA <=> 3-Hydroxypropionyl-CoA. 3-Hydroxypropionyl-CoA <=> Propenoyl-CoA + H2O (R03045, EC 4.2.1.17). Catalysed by 3-hydroxyacyl-CoA dehydrogenase / enoyl-CoA hydratase / 3-hydroxybutyryl-CoA epimerase: PB2503_07067.
* beta-Alanine <=> 3-Oxopropanoate. beta-Alanine + 2-Oxoglutarate <=> 3-Oxopropanoate + L-Glutamate (R00908, EC 2.6.1.19). Catalysed by 4-aminobutyrate aminotransferase / (S)-3-amino-2-methylpropionate transaminase / 5-aminovalerate transaminase: PB2503_06917.
* beta-Alanine => Pantothenate. ATP + (R)-Pantoate + beta-Alanine <=> AMP + Diphosphate + Pantothenate (R02473, EC 6.3.2.1). Catalysed by pantoate--beta-alanine ligase: PB2503_12739.
* L-Aspartate => beta-Alanine. L-Aspartate <=> beta-Alanine + CO2 (R00489, EC 4.1.1.11). Catalysed by aspartate 1-decarboxylase: PB2503_09124.

The pathway described above: beta-Alanine metabolism - Parvularcula bermudensis
KEGG pathway pbr00410
Class: Metabolism > Metabolism of other amino acids
